Arginine and proline metabolism in Pseudoalteromonas denitrificans DSM 6059
Subsystem of EMBL GEMs Pseudoalteromonas denitrificans DSM 6059, a genome-scale metabolic model of Pseudoalteromonas denitrificans DSM 6059. It holds 34 reactions and 36 genes.
The model file names no subsystems; reactions are grouped by the subsystem or pathway that their identifiers have in BiGG, VMH, KEGG or MetaCyc, so a group may be only a fragment of its pathway.

- 4-Aminobutanoate + 2-Oxoglutarate → L-Glutamate + Succinic semialdehyde in the cytosol. 4-aminobutyrate transaminase (EC 2.6.1.19), encoded by WP_091981191.1 or WP_091985088.1.
- Acetyl-CoA + L-Glutamate → N-Acetyl-L-glutamate + CoA + H+ in the cytosol. N-acetylglutamate synthase (EC 2.3.1.1), no gene assigned.
- N-Acetyl-L-glutamate + ATP → N-Acetyl-L-glutamyl 5-phosphate + ADP in the cytosol. Acetylglutamate kinase (EC 2.7.2.8), encoded by WP_091983708.1.
- N-Acetyl-L-glutamate 5-semialdehyde + NADP+ + Phosphate ⇌ N-Acetyl-L-glutamyl 5-phosphate + H+ + NADPH in the cytosol. N-acetyl-g-glutamyl-phosphate reductase (EC 1.2.1.38), encoded by WP_091983706.1.
- N2-Acetyl-L-ornithine + 2-Oxoglutarate ⇌ N-Acetyl-L-glutamate 5-semialdehyde + L-Glutamate in the cytosol. Acetylornithine transaminase (EC 2.6.1.11), encoded by WP_091981048.1 or WP_091983083.1.
- N-Acetyl-L-glutamate 5-semialdehyde + H2O → Acetate + L-Glutamate 5-semialdehyde in the cytosol. N-acetylornithine deacetylase, encoded by WP_091983704.1.
- L-Glutamate 5-semialdehyde → 1-Pyrroline-5-carboxylate + H+ + H2O in the cytosol. L-glutamate 5-semialdehyde dehydratase (spontaneous), spontaneous (no gene).
- 1-Pyrroline-5-carboxylate + 2 H2O + NAD+ → L-Glutamate + H+ + NADH in the cytosol. 1-pyrroline-5-carboxylate dehydrogenase (EC 1.5.1.12), encoded by WP_091982693.1.
- ATP + L-Glutamate → ADP + L-Glutamate 5-phosphate in the cytosol. Glutamate 5-kinase (EC 2.7.2.11), encoded by WP_091980128.1.
- L-Glutamate 5-phosphate + H+ + NADPH → L-Glutamate 5-semialdehyde + NADP+ + Phosphate in the cytosol. Glutamate-5-semialdehyde dehydrogenase (EC 1.2.1.41), encoded by WP_091980125.1.
- 1-Pyrroline-5-carboxylate + 2 H+ + NADPH → NADP+ + L-Proline in the cytosol. Pyrroline-5-carboxylate reductase (EC 1.5.1.2), encoded by WP_091978864.1.
- FAD + L-Proline → 1-Pyrroline-5-carboxylate + FADH2 + H+ in the cytosol. Proline dehydrogenase (EC 1.5.99.8), encoded by WP_091982693.1.
- H2O + NAD+ + Succinic semialdehyde → 2 H+ + NADH + Succinate in the cytosol. Succinate-semialdehyde dehydrogenase (NAD) (EC 1.2.1.24), encoded by WP_091983877.1 or WP_091985086.1.
- H2O + NADP+ + Succinic semialdehyde → 2 H+ + NADPH + Succinate in the cytosol. Succinate-semialdehyde dehydrogenase (NADP) (EC 1.2.1.79), encoded by WP_091983877.1 or WP_091985086.1 or WP_091989704.1.
- N2-Acetyl-L-ornithine + H2O → Acetate + Ornithine in the cytosol. Acetylornithine deacetylase (EC 3.5.1.16), encoded by WP_091983704.1.
- Carbamoyl phosphate + Ornithine ⇌ L-Citrulline + H+ + Phosphate in the cytosol. Ornithine carbamoyltransferase (EC 2.1.3.3), encoded by WP_091983710.1.
- L-Aspartate + ATP + L-Citrulline → AMP + N(omega)-(L-Arginino)succinate + H+ + Diphosphate in the cytosol. Argininosuccinate synthase (EC 6.3.4.5), encoded by WP_091983712.1 or WP_091983714.1.
- N(omega)-(L-Arginino)succinate ⇌ L-Arginine + Fumarate in the cytosol. Argininosuccinate lyase (EC 4.3.2.1), encoded by WP_091983714.1.
- L-Arginine + H+ → Agmatine + CO2 in the cytosol. Arginine decarboxylase (EC 4.1.1.19), encoded by WP_091989802.1.
- Agmatine + H2O → Putrescine + Urea in the cytosol. Agmatinase (EC 3.5.3.11), encoded by WP_091979749.1.
- 2-Oxoglutarate + Putrescine → 4-Aminobutanal + L-Glutamate in the cytosol. Putrescine Transaminase (EC 2.6.1.82), encoded by WP_091980158.1.
- S-Adenosylmethioninamine + Putrescine → 5-Methylthioadenosine + H+ + Spermidine in the cytosol. Spermidine synthase (EC 2.5.1.16), encoded by WP_091979280.1 or WP_091989799.1.
- 5-Methylthioadenosine + H2O → 5-Methylthio-D-ribose + Adenine in the cytosol. Methylthioadenosine nucleosidase (EC 3.2.2.9), encoded by WP_091987379.1.
- L-Arginine + Succinyl-CoA → CoA + H+ + N2-Succinyl-L-arginine in the cytosol. Arginine succinyltransferase (EC 2.3.1.109), encoded by WP_091983081.1.
- 2 H+ + 2 H2O + N2-Succinyl-L-arginine → CO2 + 2 Ammonium + N2-Succinyl-L-ornithine in the cytosol. Succinylarginine dihydrolase (EC 3.5.3.23), encoded by WP_091981048.1 or WP_091985300.1.
- 2-Oxoglutarate + N2-Succinyl-L-ornithine → L-Glutamate + N2-Succinyl-L-glutamate 5-semialdehyde in the cytosol. Succinylornithine transaminase (EC 2.6.1.81), encoded by WP_091981048.1 or WP_091983083.1.
- H2O + NAD+ + N2-Succinyl-L-glutamate 5-semialdehyde → 2 H+ + NADH + N2-Succinyl-L-glutamate in the cytosol. Succinylglutamic semialdehyde dehydrogenase (EC 1.2.1.71), encoded by WP_091981056.1.
- H2O + N2-Succinyl-L-glutamate → L-Glutamate + Succinate in the cytosol. Succinylglutamate desuccinylase (EC 3.5.1.96), encoded by WP_091984408.1.
- Ornithine → Ammonium + L-Proline in the cytosol. Ornithine cyclodeaminase (EC 4.3.1.12), encoded by WP_091978617.1.
- 2-Oxoglutarate + Ornithine → L-Glutamate + L-Glutamate 5-semialdehyde in the cytosol. Ornithine transaminase (EC 2.6.1.13), encoded by WP_091980158.1.
- S-Adenosyl-L-methionine + H+ → S-Adenosylmethioninamine + CO2 in the cytosol. Adenosylmethionine decarboxylase (EC 4.1.1.50), encoded by WP_091983073.1.
- H2O + L-Prolinylglycine → Glycine + L-Proline in the cytosol. Aminopeptidase (pro-gly), encoded by WP_091978934.1 or WP_091979508.1 or WP_091980385.1 or WP_091990056.1.
- L-Arginine + H+ → Agmatine + CO2 in the periplasm. Arginine decarboxylase (EC 4.1.1.19), encoded by WP_091989802.1.
- 2 ATP + L-Glutamine + H2O + Bicarbonate → 2 ADP + Carbamoyl phosphate + L-Glutamate + 2 H+ + Phosphate in the cytosol. Carbamoyl-phosphate synthase (glutamine-hydrolysing) (EC 6.3.5.5), encoded by WP_091982334.1 or WP_091985668.1 or WP_091985673.1 or (WP_091985668.1 and WP_091985673.1).

Genes: WP_091981191.1, WP_091985088.1, WP_091983708.1, WP_091983704.1, WP_091981048.1, WP_091983083.1, WP_091983073.1, WP_091979749.1, WP_091983706.1, WP_091978934.1, WP_091979508.1, WP_091980385.1, WP_091990056.1, WP_091989802.1, WP_091983714.1, WP_091983712.1, WP_091983081.1, WP_091982334.1, WP_091985668.1, WP_091985673.1, WP_091980125.1, WP_091980128.1, WP_091987379.1, WP_091983710.1, WP_091978617.1, WP_091980158.1, WP_091982693.1, WP_091978864.1, WP_091985300.1, WP_091984408.1, WP_091981056.1, WP_091979280.1, WP_091989799.1, WP_091983877.1, WP_091985086.1, WP_091989704.1